Organism: Cenchrus purpureus
Source: MapMan bin assignment (PLAZA 5.0)

Genes assigned to this bin (2):
- GWHGAORA050866
- GWHGAORA019695

MapMan bin: Carbohydrate metabolism > starch metabolism > degradation > hydrolysis and phosphorolysis > plastidial alpha-glucan phosphorylase
Identifier: 3.2.3.3.4
Parent bin: Carbohydrate metabolism > starch metabolism > degradation > hydrolysis and phosphorolysis
